Bacterial secretion system - Deinococcus aetherius
KEGG pathway dah03070
Organism: Deinococcus aetherius (Prokaryotes > Bacteria > Deinococcota > Deinococcus)
Projected from a reference pathway through KEGG orthologs, so not all of it need apply to this organism.
Only part of this genome's gene assignments is listed here.
Class: Environmental Information Processing > Membrane transport

[Genes]
- secA (DAETH_13570): protein translocase subunit SecA [K03070; EC 7.4.2.8]
- secE (DAETH_21660): preprotein translocase subunit SecE [K03073]
- secG (DAETH_12530): preprotein translocase subunit SecG [K03075]
- secY (DAETH_03960): preprotein translocase subunit SecY [K03076]
- ffh (DAETH_21730): signal recognition particle protein [K03106; EC 3.6.5.4]
- ftsY (DAETH_19750): fused signal recognition particle receptor [K03110]
- tatA_1 (DAETH_08180): sec-independent protein translocase protein TatA [K03116]
- tatA_2 (DAETH_11730): sec-independent protein translocase protein TatA [K03116]
- tatA_3 (DAETH_23980): sec-independent protein translocase protein TatA [K03116]
- DAETH_37950: sec-independent protein translocase protein TatA [K03116]
- tatC (DAETH_23990): sec-independent protein translocase protein TatC [K03118]
- yidC (DAETH_20660): YidC/Oxa1 family membrane protein insertase [K03217]
- DAETH_14380: protein translocase subunit SecDF [K12257]
